Organism: Ferrimonas marina. Proteins placed by automatic annotation (unreviewed entries).

Member: preQ1 synthase (EC 1.7.1.13). Genes: queF (SAMN02745129_4209, A0A1M5YG45)
  7-aminomethyl-7-carbaguanine + 2 NADP(+) = 7-cyano-7-carbaguanine + 2 NADPH + 3 H(+) [RHEA:13409]
Member: tRNA-guanosine(34) preQ1 transglycosylase (EC 2.4.2.29). Genes: tgt (SAMN02745129_1890, A0A1M5S6V4)
  7-aminomethyl-7-carbaguanine + guanosine(34) in tRNA = 7-aminomethyl-7-carbaguanosine(34) in tRNA + guanine [RHEA:24104]
Member: S-adenosylmethionine:tRNA ribosyltransferase-isomerase (EC 2.4.99.17). Genes: queA (SAMN02745129_1891, A0A1M5S6L9)
  7-aminomethyl-7-carbaguanosine(34) in tRNA + S-adenosyl-L-methionine = epoxyqueuosine(34) in tRNA + adenine + L-methionine + 2 H(+) [RHEA:32155]
Member: epoxyqueuosine reductase (EC 1.17.99.6). Genes: queG (SAMN02745129_0262, A0A1M5ZG48)
  epoxyqueuosine(34) in tRNA + AH2 = queuosine(34) in tRNA + A + H2O [RHEA:32159]

Pathway: tRNA-queuosine biosynthesis (trna modification) in Ferrimonas marina.
